Organism: Piromyces finnis. Proteins placed by automatic annotation (unreviewed entries).

Member: beta-ketoacyl-[acyl-carrier-protein] synthase I (EC 2.3.1.41); 3-oxoacyl-[acyl-carrier-protein] reductase (EC 1.1.1.100). Genes: BCR36DRAFT_99854 (A0A1Y1V688)
  a fatty acyl-[ACP] + malonyl-[ACP] + H(+) = a 3-oxoacyl-[ACP] + holo-[ACP] + CO2 [RHEA:22836]
  a (3R)-hydroxyacyl-[ACP] + NADP(+) = a 3-oxoacyl-[ACP] + NADPH + H(+) [RHEA:17397]
Other members. Genes: BCR36DRAFT_121226 (A0A1Y1V2T7)

Pathway: fatty acid beta-oxidation (lipid metabolism) in Piromyces finnis.
